A KEGG organism pathway
Organism: Klebsiella variicola DSM 15968 (Prokaryotes > Bacteria > Enterobacteria > Klebsiella)
Projected from a reference pathway through KEGG orthologs, so not all of it need apply to this organism.

[Reactions]
Chorismate <=> Isochorismate (R01717, EC 5.4.4.2). Catalysed by isochorismate synthase: SP68_21600; menaquinone-specific isochorismate synthase: SP68_07370.
Isochorismate => (2S,3S)-2,3-Dihydro-2,3-dihydroxybenzoate. Isochorismate + H2O <=> (2S,3S)-2,3-Dihydro-2,3-dihydroxybenzoate + Pyruvate (R03037, EC 3.3.2.1). Catalysed by bifunctional isochorismate lyase / aryl carrier protein: SP68_21610.
(2S,3S)-2,3-Dihydro-2,3-dihydroxybenzoate => 2,3-Dihydroxybenzoate. (2S,3S)-2,3-Dihydro-2,3-dihydroxybenzoate + NAD+ <=> 2,3-Dihydroxybenzoate + NADH + H+ (R01505, EC 1.3.1.28). Catalysed by 2,3-dihydro-2,3-dihydroxybenzoate dehydrogenase: SP68_21615.
2,3-Dihydroxybenzoate => Enterochelin. 6 ATP + 3 2,3-Dihydroxybenzoate + 3 L-Serine <=> Enterochelin + 6 AMP + 6 Diphosphate (R07644, EC 6.3.2.14). Catalysed by bifunctional isochorismate lyase / aryl carrier protein: SP68_21610; enterobactin synthetase component D / holo-[acyl-carrier protein] synthase: SP68_21550; 2,3-dihydroxybenzoate---[aryl-carrier protein] ligase: entE (SP68_21605); L-serine---[L-seryl-carrier protein] ligase: entF (SP68_21570).

[Other genes on the map]
SP68_21620: thioesterase [K24147]

This pathway is Biosynthesis of siderophore group nonribosomal peptides - Klebsiella variicola DSM 15968.
KEGG pathway kvq01053
Class: Metabolism > Metabolism of terpenoids and polyketides
